One subsystem of EMBL GEMs Sphingopyxis witflariensis DSM 14551, a genome-scale metabolic model of Sphingopyxis witflariensis DSM 14551: 5 reactions and 8 genes.
The model file names no subsystems; reactions are grouped by the subsystem or pathway that their identifiers have in BiGG, VMH, KEGG or MetaCyc, so a group may be only a fragment of its pathway.

1. Glutamine synthetase, EC 6.3.1.2
   ATP + L-Glutamate + Ammonium → ADP + L-Glutamine + H+ + Phosphate  (cytosol)
   Genes: WP_088471335.1 or WP_088472917.1

2. Glutaminase, EC 6.3.5.5
   L-Glutamine + H2O → L-Glutamate + Ammonium  (cytosol)
   Genes: WP_088472353.1

3. Glutamate dehydrogenase  NAD, EC 1.4.1.4
   L-Glutamate + H2O + Nicotinamide adenine dinucleotide → 2-Oxoglutarate + H+ + Nicotinamide adenine dinucleotide - reduced + Ammonium  (cytosol)
   Genes: WP_088474472.1

4. Glutamate dehydrogenase (NADP), EC 1.4.1.4
   L-Glutamate + H2O + Nicotinamide adenine dinucleotide phosphate ⇌ 2-Oxoglutarate + H+ + Nicotinamide adenine dinucleotide phosphate - reduced + Ammonium  (cytosol)
   Genes: WP_088472131.1 or WP_088473939.1

5. Glutamate synthase (NADPH), EC 1.4.1.13
   2-Oxoglutarate + L-Glutamine + H+ + Nicotinamide adenine dinucleotide phosphate - reduced → 2 L-Glutamate + Nicotinamide adenine dinucleotide phosphate  (cytosol)
   Genes: WP_088474171.1 and WP_088474173.1

Genes: WP_088471335.1, WP_088472917.1, WP_088474472.1, WP_088472131.1, WP_088473939.1, WP_088472353.1, WP_088474171.1, WP_088474173.1

Subsystem: Glutamate metabolism